Organism: Amycolatopsis orientalis. Proteins placed by automatic annotation (unreviewed entries).

Member: pyrroloquinoline-quinone synthase (EC 1.3.3.11). Genes: pqqC (SD37_07135, A0A193BTB5)
  6-(2-amino-2-carboxyethyl)-7,8-dioxo-1,2,3,4,7,8-hexahydroquinoline-2,4-dicarboxylate + 3 O2 = pyrroloquinoline quinone + 2 H2O2 + 2 H2O + H(+) [RHEA:10692]
Member: PqqA peptide cyclase (EC 1.21.98.4). Genes: pqqE (SD37_07125, A0A193BTD5)
  [PQQ precursor protein] + S-adenosyl-L-methionine = E-Y cross-linked-[PQQ precursor protein] + 5'-deoxyadenosine + L-methionine + H(+) [RHEA:56836]
Other members. Genes: SD37_07130 (A0A193BTB1), SD37_07140 (A0A193BTE3), pqqB (SD37_07120, A0A193BTE4)

Pathway: pyrroloquinoline quinone biosynthesis (cofactor biosynthesis) in Amycolatopsis orientalis.
